Organism: Thermobaculum terrenum ATCC BAA-798. Proteins placed by automatic annotation (unreviewed entries).

Member: N-acetylmuramic acid 6-phosphate etherase (EC 4.2.1.126). Genes: murQ (Tter_1512, D1CCA3)
  N-acetyl-D-muramate 6-phosphate + H2O = N-acetyl-D-glucosamine 6-phosphate + (R)-lactate [RHEA:26410]

Pathway: N-acetylmuramate degradation (amino-sugar metabolism) in Thermobaculum terrenum ATCC BAA-798.
